# Streptomycin biosynthesis - Pseudomonas tremae
KEGG pathway ptre00521
Organism: Pseudomonas tremae (Prokaryotes > Bacteria > other Gammaproteobacteria > Pseudomonas)
Genes are placed on KEGG's reference pathway by orthology. The organism may not use every step.
Class: Metabolism > Biosynthesis of other secondary metabolites

Streptomycin is an aminocyclitol-aminoglycoside antibiotic produced by Streptomyces griseus. Streptomycin consists of aminocyclitol (streptidine), 6-deoxyhexose (streptose), and N-methyl-L-glucosamine moieties, which are formed by independent biosynthetic pathways. All of the moieties are derived from D-glucose. The streptidine moiety is synthesized via myo-inositol, which is then oxidized at C-1 and transaminated to give scyllo-inosamine. After phosphorylation, the compound is transamidinated by arginine. The same procedure is repeated at the C-3 position. The streptose moiety is made from D-glucose via a dTDP-glucose pathway. The exact biosynthetic route for the N-methyl-L-glucosamine moiety is unknown, though the biosynthetic gene cluster have been proposed.

dTDP-L-Rha biosynthesis, Glc-1P => dTDP-L-Rha (module M00793, complete in this genome)
1. D-Glucose 1-phosphate => dTDP-glucose. dTTP + D-Glucose 1-phosphate <=> Diphosphate + dTDP-glucose (R02328, EC 2.7.7.24). Catalysed by glucose-1-phosphate thymidylyltransferase: rfbA (I9H09_04485).
2. dTDP-glucose => dTDP-4-oxo-6-deoxy-D-glucose. dTDP-glucose <=> dTDP-4-oxo-6-deoxy-D-glucose + H2O (R06513, EC 4.2.1.46). Catalysed by dTDP-glucose 4,6-dehydratase: rfbB (I9H09_01185), rfbB (I9H09_04495).
3. dTDP-4-oxo-6-deoxy-D-glucose <=> dTDP-4-dehydro-beta-L-rhamnose (R06514, EC 5.1.3.13). Catalysed by dTDP-4-dehydrorhamnose 3,5-epimerase: rfbC (I9H09_01180), rfbC (I9H09_04475).
4. dTDP-4-dehydro-beta-L-rhamnose => dTDP-L-rhamnose. dTDP-L-rhamnose + NADP+ <=> dTDP-4-dehydro-beta-L-rhamnose + NADPH + H+ (R02777, EC 1.1.1.133). Catalysed by dTDP-4-dehydrorhamnose reductase: I9H09_03660, rfbD (I9H09_04490).

Further reactions
  D-Glucose 1-phosphate <=> D-Glucose 6-phosphate (R08639, EC 5.4.2.2). Catalysed by phosphoglucomutase: I9H09_11990; phosphomannomutase / phosphoglucomutase: I9H09_00145.
  1D-myo-Inositol 3-phosphate => myo-Inositol. 1D-myo-Inositol 3-phosphate + H2O <=> myo-Inositol + Orthophosphate (R01187, EC 3.1.3.25). Catalysed by myo-inositol-1(or 4)-monophosphatase: I9H09_03525, I9H09_05930.
  myo-Inositol => 2,4,6/3,5-Pentahydroxycyclohexanone. myo-Inositol + NAD+ <=> 2,4,6/3,5-Pentahydroxycyclohexanone + NADH + H+ (R01183, EC 1.1.1.18). Catalysed by myo-inositol 2-dehydrogenase / D-chiro-inositol 1-dehydrogenase: I9H09_10370.
  D-Glucose => D-Glucose 6-phosphate. ATP + D-Glucose <=> ADP + D-Glucose 6-phosphate (R00299, EC 2.7.1.2). Catalysed by glucokinase: I9H09_05290.

Compounds on the reference map, across all species
D-Glucose; D-Glucose 6-phosphate; D-Glucose 1-phosphate; myo-Inositol; Streptomycin; dTDP-4-dehydro-beta-L-rhamnose; 2,4,6/3,5-Pentahydroxycyclohexanone; dTDP-glucose; Streptidine 6-phosphate; Streptomycin 6-phosphate; 1-Amino-1-deoxy-scyllo-inositol; Dihydrostreptomycin 6-phosphate; 1-Amino-1-deoxy-scyllo-inositol 4-phosphate; 1-Guanidino-1-deoxy-scyllo-inositol 4-phosphate; 1D-1-Guanidino-3-amino-1,3-dideoxy-scyllo-inositol; dTDP-L-rhamnose; dTDP-L-dihydrostreptose; 1D-myo-Inositol 3-phosphate; 1-Guanidino-1-deoxy-scyllo-inositol; 1D-1-Guanidino-1-deoxy-3-dehydro-scyllo-inositol; O-(1->4)-alpha-L-Dihydrostreptosyl-streptidine 6-phosphate; NDP-N-methyl-L-glucosamine; N1-Amidinostreptamine 6-phosphate; dTDP-4-oxo-6-deoxy-D-glucose

Modules complete in this genome
  dTDP-L-Rha biosynthesis, Glc-1P => dTDP-L-Rha (M00793)

Related pathways
  Polyketide sugar unit biosynthesis
